AMP biosynthesis via salvage pathway in Myotis brandtii

Class: Purine metabolism. Proteins placed by automatic annotation (unreviewed entries).

Sub-pathway: AMP from adenosine
Step 1 of 1: adenosine kinase (EC 2.7.1.20). Genes: D623_10029139 (S7MQX3)
  adenosine + ATP = AMP + ADP + H(+) [RHEA:20824]
